Organism: Candidatus Fermentimicrarchaeum limneticum, genome GCA_013426015.1 (Other_Archaea); 4 of 9 orthologous groups of one pathway present.

- NadA, Quinolinate synthase (COG0379; EC 2.5.1.72): Sv326_0602 (QLJ52777.1, 303 aa)
  iminosuccinate + dihydroxyacetone phosphate = quinolinate + phosphate + 2 H2O + H(+)
- NadC, Nicotinate-nucleotide pyrophosphorylase (COG0157; EC 2.4.2.19): Sv326_0515 (QLJ52690.1, 279 aa)
  nicotinate beta-D-ribonucleotide + CO2 + diphosphate = quinolinate + 5-phospho-alpha-D-ribose 1-diphosphate + 2 H(+)
- NadE, NAD+ synthase (COG0171; EC 6.3.1.5): Sv326_0156 (QLJ52331.1, 251 aa)
  deamido-NAD(+) + NH4(+) + ATP = AMP + diphosphate + NAD(+) + H(+)
- NadR, Nicotinamide mononucleotide adenylyltransferase (COG1056; EC 2.7.7.1): Sv326_0563 (QLJ52738.1, 175 aa)
  beta-nicotinamide D-ribonucleotide + ATP + H(+) = diphosphate + NAD(+)
Not found in this genome: NadB (COG0029), PncB (COG1488), NadD (COG1057), PncC (COG1546), NadR3 (COG3172)

Pathway or system: NAD biosynthesis.
